Phospholipid metabolism in Pseudomonas tritici

Class: Lipid metabolism. Proteins placed by automatic annotation (unreviewed entries).

Member: acyl phosphate:glycerol-3-phosphate acyltransferase (EC 2.3.1.275). Genes: plsY (HU722_0026955, A0A8F4WX31)
  an acyl phosphate + sn-glycerol 3-phosphate = a 1-acyl-sn-glycero-3-phosphate + phosphate [RHEA:34075]
Member: phosphate acyltransferase (EC 2.3.1.274). Genes: plsX (HU722_0022460, A0A8H9YKC8)
  a fatty acyl-[ACP] + phosphate = an acyl phosphate + holo-[ACP] [RHEA:42292]
